L-proline biosynthesis in Micromonospora craterilacus

Class: Amino-acid biosynthesis. Proteins placed by automatic annotation (unreviewed entries).

Sub-pathway: L-glutamate 5-semialdehyde from L-glutamate
Step 1 of 2: glutamate 5-kinase (EC 2.7.2.11). Genes: proB (C1I95_26965, A0A2W2E568)
  L-glutamate + ATP = L-glutamyl 5-phosphate + ADP [RHEA:14877]
Step 2 of 2: glutamate-5-semialdehyde dehydrogenase (EC 1.2.1.41). Genes: proA (C1I95_26960, A0A2W2EHX6)
  L-glutamate 5-semialdehyde + phosphate + NADP(+) = L-glutamyl 5-phosphate + NADPH + H(+) [RHEA:19541]

Sub-pathway: L-proline from L-glutamate 5-semialdehyde
Step 1 of 1: pyrroline-5-carboxylate reductase (EC 1.5.1.2). Genes: proC (C1I95_19665, A0A2W2EEL8)
  L-proline + NADP(+) = (S)-1-pyrroline-5-carboxylate + NADPH + 2 H(+) [RHEA:14109]
  L-proline + NAD(+) = (S)-1-pyrroline-5-carboxylate + NADH + 2 H(+) [RHEA:14105]

Not placed at a step:
Other members. Genes: rocD (C1I95_24075, A0A2W2DMQ2)
